MapMan bin: Multi-process regulation > SnRK1-kinase regulatory system
Species: Eucalyptus grandis
Database: MapMan bin assignment (PLAZA 5.0)
Identifier: 27.3
Parent bin: Multi-process regulation
Child terms with annotated genes: Multi-process regulation > SnRK1-kinase regulatory system > SnRK1 protein kinase complex (10); Multi-process regulation > SnRK1-kinase regulatory system > SnRK1-activating protein kinase (GRIK) (1); Multi-process regulation > SnRK1-kinase regulatory system > SnRK1-interacting factor (FLZ) (19)

Multi-process regulation > SnRK1-kinase regulatory system > SnRK1 protein kinase complex (10):
LOC104428145 LOC104421418 LOC104456599 LOC104420053 LOC104453973 LOC104422011 LOC104426168 LOC104415115 LOC104420112 LOC104421633

Multi-process regulation > SnRK1-kinase regulatory system > SnRK1-activating protein kinase (GRIK) (1):
LOC104432866

Multi-process regulation > SnRK1-kinase regulatory system > SnRK1-interacting factor (FLZ) (19):
- LOC104414788 (FCS-Like Zinc finger 8)
- LOC104438012 (FCS-Like Zinc finger 14)
- LOC104415163 (FCS-Like Zinc finger 15)
- Eucgr.L03204
- LOC104443595 (FCS-Like Zinc finger 3)
- LOC104436935 (FCS-Like Zinc finger 11)
- LOC104448072 (FCS-Like Zinc finger 6)
- LOC104444494 (FCS-Like Zinc finger 3)
- LOC104441977 (FCS-Like Zinc finger 2)
- LOC120288186 (FCS-Like Zinc finger 17-like)
- LOC104415811 (FCS-Like Zinc finger 7)
- LOC104428433 (FCS-Like Zinc finger 8)
- LOC104444493 (FCS-Like Zinc finger 3)
- Eucgr.L00403
- LOC104422899 (FCS-Like Zinc finger 17)
- Eucgr.L03664
- LOC104426665 (protein MARD1)
- LOC104436393 (FCS-Like Zinc finger 14)
- LOC104437741 (FCS-Like Zinc finger 11)
